Pentose phosphate pathway - Erwinia pyrifoliae DSM 12163
KEGG pathway epr00030
Organism: Erwinia pyrifoliae DSM 12163 (Prokaryotes > Bacteria > Enterobacteria > Erwinia)
The steps and any description are KEGG's general ones. This genome's genes are matched to them by orthology.
Class: Metabolism > Carbohydrate metabolism

[Pentose phosphate pathway (Pentose phosphate cycle) (module M00004, complete in this genome)]
(1) beta-D-Glucose 6-phosphate => D-Glucono-1,5-lactone 6-phosphate. beta-D-Glucose 6-phosphate + NADP+ <=> D-Glucono-1,5-lactone 6-phosphate + NADPH + H+ (R02736, EC 1.1.1.363, 1.1.1.49). Catalysed by glucose-6-phosphate 1-dehydrogenase: zwf (EPYR_01695). Alternatively: beta-D-Glucose 6-phosphate + NAD+ <=> D-Glucono-1,5-lactone 6-phosphate + NADH + H+ (R10907, EC 1.1.1.363). Catalysed by glucose-6-phosphate 1-dehydrogenase: zwf.
(2) D-Glucono-1,5-lactone 6-phosphate => 6-Phospho-D-gluconate. D-Glucono-1,5-lactone 6-phosphate + H2O <=> 6-Phospho-D-gluconate (R02035, EC 3.1.1.31). Catalysed by 6-phosphogluconolactonase: ybhE (EPYR_02601).
(3) 6-Phospho-D-gluconate => D-Ribulose 5-phosphate. 6-Phospho-D-gluconate + NADP+ <=> D-Ribulose 5-phosphate + CO2 + NADPH + H+ (R01528, EC 1.1.1.44). Catalysed by 6-phosphogluconate dehydrogenase: gnd (EPYR_01503). Alternatively: 6-Phospho-D-gluconate + NAD+ <=> D-Ribulose 5-phosphate + CO2 + NADH + H+ (R10221, EC 1.1.1.343). Catalysed by 6-phosphogluconate dehydrogenase: gnd.
(4) D-Ribulose 5-phosphate <=> D-Xylulose 5-phosphate (R01529, EC 5.1.3.1). Catalysed by ribulose-phosphate 3-epimerase: rpe (EPYR_03670).
(5) From the product of step 3: D-Ribulose 5-phosphate <=> D-Ribose 5-phosphate. D-Ribose 5-phosphate <=> D-Ribulose 5-phosphate (R01056, EC 5.3.1.6). Catalysed by ribose 5-phosphate isomerase A: rpiA (EPYR_03192).
(6) D-Ribose 5-phosphate + D-Xylulose 5-phosphate <=> Sedoheptulose 7-phosphate + D-Glyceraldehyde 3-phosphate. Sedoheptulose 7-phosphate + D-Glyceraldehyde 3-phosphate <=> D-Ribose 5-phosphate + D-Xylulose 5-phosphate (R01641, EC 2.2.1.1). Catalysed by transketolase: tktA (EPYR_01202), tktA (EPYR_03207).
(7) Sedoheptulose 7-phosphate + D-Glyceraldehyde 3-phosphate <=> D-Erythrose 4-phosphate + D-Fructose 6-phosphate (R08575, EC 2.2.1.2). Catalysed by transaldolase: talB (EPYR_00731), talA (EPYR_01203).
(8) D-Erythrose 4-phosphate + D-Xylulose 5-phosphate <=> D-Fructose 6-phosphate + D-Glyceraldehyde 3-phosphate. D-Fructose 6-phosphate + D-Glyceraldehyde 3-phosphate <=> D-Erythrose 4-phosphate + D-Xylulose 5-phosphate (R01067, EC 2.2.1.1). Catalysed by transketolase: tktA.
(9) D-Fructose 6-phosphate <=> alpha-D-Glucose 6-phosphate. alpha-D-Glucose 6-phosphate <=> D-Fructose 6-phosphate (R13199, EC 5.3.1.9). Catalysed by glucose-6-phosphate isomerase: pgi (EPYR_03590).
(10) alpha-D-Glucose 6-phosphate <=> beta-D-Glucose 6-phosphate (R02739, EC 5.3.1.9). Catalysed by glucose-6-phosphate isomerase: pgi.

[Formaldehyde assimilation, ribulose monophosphate pathway (module M00345, partly present)]
(1) D-Ribulose 5-phosphate + Formaldehyde <=> D-arabino-Hex-3-ulose 6-phosphate. Reaction R05338. No gene is listed for this step.
(2) D-arabino-Hex-3-ulose 6-phosphate <=> D-Fructose 6-phosphate. Reaction R05339. No gene is listed for this step.
(3) D-Fructose 6-phosphate => D-Fructose 1,6-bisphosphate. ATP + D-Fructose 6-phosphate <=> ADP + D-Fructose 1,6-bisphosphate (R00756, EC 2.7.1.11). Catalysed by 6-phosphofructokinase 1: pfkA (EPYR_00112).
(4) D-Fructose 1,6-bisphosphate <=> D-Glyceraldehyde 3-phosphate. D-Fructose 1,6-bisphosphate <=> Glycerone phosphate + D-Glyceraldehyde 3-phosphate (R01068, EC 4.1.2.13). Catalysed by fructose-bisphosphate aldolase, class II: fba (EPYR_03204).

[Further reactions]
* D-Ribose 5-phosphate <=> 5-Phospho-alpha-D-ribose 1-diphosphate. ATP + D-Ribose 5-phosphate <=> AMP + 5-Phospho-alpha-D-ribose 1-diphosphate (R01049, EC 2.7.6.1). Catalysed by ribose-phosphate pyrophosphokinase: prsA (EPYR_02131).
* 2-Dehydro-3-deoxy-D-gluconate => 2-Dehydro-3-deoxy-6-phospho-D-gluconate. ATP + 2-Dehydro-3-deoxy-D-gluconate <=> ADP + 2-Dehydro-3-deoxy-6-phospho-D-gluconate (R01541, EC 2.7.1.45). Catalysed by 2-dehydro-3-deoxygluconokinase: kdgK (EPYR_03939).
* D-Fructose 1,6-bisphosphate => D-Fructose 6-phosphate. D-Fructose 1,6-bisphosphate + H2O <=> D-Fructose 6-phosphate + Orthophosphate (R00762, EC 3.1.3.11). Catalysed by fructose-1,6-bisphosphatase II: glpX (EPYR_00136); fructose-1,6-bisphosphatase I: fbp (EPYR_00551).
* alpha-D-Glucose 6-phosphate <=> beta-D-Fructose 6-phosphate (R02740, EC 5.3.1.9). Catalysed by glucose-6-phosphate isomerase: pgi.
* D-Gluconic acid => 6-Phospho-D-gluconate. ATP + D-Gluconic acid <=> ADP + 6-Phospho-D-gluconate (R01737, EC 2.7.1.12). Catalysed by gluconokinase: gntK (EPYR_03721).
* D-Gluconic acid <=> 2-Keto-D-gluconic acid. D-Gluconic acid + NADP+ <=> 2-Keto-D-gluconic acid + NADPH + H+ (R01739, EC 1.1.1.215). Catalysed by glyoxylate/hydroxypyruvate/2-ketogluconate reductase: yiaE (EPYR_03941).
* D-Gluconic acid => 2-Keto-D-gluconic acid. D-Gluconic acid + FAD <=> 2-Keto-D-gluconic acid + FADH2 (R01741, EC 1.1.99.3). Catalysed by gluconate 2-dehydrogenase alpha chain: EPYR_03510; gluconate 2-dehydrogenase gamma chain: EPYR_03511; gluconate 2-dehydrogenase (acceptor) , cytochrome c subunit: EPYR_03509.
* D-Glucono-1,5-lactone => D-Gluconic acid. D-Glucono-1,5-lactone + H2O <=> D-Gluconic acid (R01519, EC 3.1.1.17). Catalysed by gluconolactonase: gnl (EPYR_03831).
* D-Ribose <=> D-Ribose 5-phosphate. ATP + D-Ribose <=> ADP + D-Ribose 5-phosphate (R01051, EC 2.7.1.15). Catalysed by ribokinase: rbsK (EPYR_00017).
* alpha-D-Ribose 1-phosphate <=> D-Ribose 5-phosphate (R01057, EC 5.4.2.2, 5.4.2.7). Catalysed by phosphoglucomutase: pgm (EPYR_02658); phosphopentomutase: deoB (EPYR_00697).
* beta-D-Glucose <=> D-Glucono-1,5-lactone. beta-D-Glucose + NAD+ <=> D-Glucono-1,5-lactone + NADH + H+ (R01520, EC 1.1.1.47). Catalysed by glucose 1-dehydrogenase: gdh (EPYR_03494).
* beta-D-Glucose <=> D-Glucono-1,5-lactone. beta-D-Glucose + NADP+ <=> D-Glucono-1,5-lactone + NADPH + H+ (R01521, EC 1.1.1.47). Catalysed by glucose 1-dehydrogenase: gdh.
* 2-Deoxy-D-ribose 1-phosphate <=> 2-Deoxy-D-ribose 5-phosphate (R02749, EC 5.4.2.7). Catalysed by phosphopentomutase: deoB.
* 2-Deoxy-D-ribose 5-phosphate <=> D-Glyceraldehyde 3-phosphate. 2-Deoxy-D-ribose 5-phosphate <=> D-Glyceraldehyde 3-phosphate + Acetaldehyde (R01066, EC 4.1.2.4). Catalysed by deoxyribose-phosphate aldolase: deoC (EPYR_00695).
* Deoxyribose <=> 2-Deoxy-D-ribose 5-phosphate. 2-Deoxy-D-ribose 5-phosphate + ADP <=> Deoxyribose + ATP (R02750, EC 2.7.1.15). Catalysed by ribokinase: rbsK.
* D-Glucose => D-Glucono-1,5-lactone. D-Glucose + Ubiquinone <=> D-Glucono-1,5-lactone + Ubiquinol (R06620, EC 1.1.5.2). Catalysed by quinoprotein glucose dehydrogenase: gcd (EPYR_02730).

[Modules complete in this genome]
* Pentose phosphate pathway (Pentose phosphate cycle) (M00004)
* PRPP biosynthesis, ribose-5P => PRPP (M00005)
* Pentose phosphate pathway, oxidative phase, glucose-6P => ribulose-5P (M00006)
* Pentose phosphate pathway, non-oxidative phase, fructose-6P => ribose-5P (M00007)
